Glutathione metabolism in Novosphingobium flavum

Class: Sulfur metabolism. Proteins placed by automatic annotation (unreviewed entries).

Member: glutathione gamma-glutamate hydrolase (EC 3.4.19.13); gamma-glutamyltransferase (EC 2.3.2.2). Genes: ggt (H7F51_03490, A0A7X1FPJ0)
  an S-substituted glutathione + H2O = an S-substituted L-cysteinylglycine + L-glutamate [RHEA:59468]
  glutathione + H2O = L-cysteinylglycine + L-glutamate [RHEA:28807]
  an N-terminal (5-L-glutamyl)-[peptide] + an alpha-amino acid = 5-L-glutamyl amino acid + an N-terminal L-alpha-aminoacyl-[peptide] [RHEA:23904]
